FMN biosynthesis in Antrihabitans stalactiti

Class: Cofactor biosynthesis. Proteins placed by automatic annotation (unreviewed entries).

Sub-pathway: FMN from riboflavin (ATP route)
Step 1 of 1: riboflavin kinase (EC 2.7.1.26); FAD synthase (EC 2.7.7.2). Genes: FGL95_03860 (A0A848K6L6)
  riboflavin + ATP = FMN + ADP + H(+) [RHEA:14357]
  FMN + ATP + H(+) = FAD + diphosphate [RHEA:17237]
